Organism: Populus trichocarpa
Source: MapMan bin assignment (PLAZA 5.0)

Component CAP-D2B (1):
- LOC7475910 (uncharacterized LOC7475910)

Component CAP-G2 (1):
LOC18101106

Component CAP-H2 (2):
- LOC7496671 (condensin-2 complex subunit H2)
- LOC18096531 (condensin-2 complex subunit H2)

MapMan bin: Cell cycle organisation > mitosis and meiosis > chromatin condensation > condensin II complex
Identifier: 13.3.1.3
Parent bin: Cell cycle organisation > mitosis and meiosis > chromatin condensation
Child terms with annotated genes: Cell cycle organisation > mitosis and meiosis > chromatin condensation > condensin II complex > component CAP-D2B (1); Cell cycle organisation > mitosis and meiosis > chromatin condensation > condensin II complex > component CAP-G2 (1); Cell cycle organisation > mitosis and meiosis > chromatin condensation > condensin II complex > component CAP-H2 (2)
